Organism: Drosophila melanogaster
EC: 6.1.1.7

Reactions catalysed:
Adenosine triphosphate + L-Alanine + tRNA(Ala) => Adenosine monophosphate + Pyrophosphate + L-Alanyl-tRNA(Ala)

Function:
Catalyzes the attachment of alanine to tRNA(Ala) in a two-step reaction: alanine is first activated by ATP to form Ala-AMP and then transferred to the acceptor end of tRNA(Ala). Also edits incorrectly charged tRNA(Ala) via its editing domain.

Enzyme or complex: Alanine--tRNA ligase, cytoplasmic (Aats-ala, UniProt Q9U6B4)